Betaine biosynthesis via choline pathway in Marinobacter flavimaris

Class: Amine and polyamine biosynthesis. Proteins placed by automatic annotation (unreviewed entries).

Sub-pathway: betaine aldehyde from choline (cytochrome c reductase route)
Step 1 of 1: choline dehydrogenase (EC 1.1.99.1). Genes: betA (DXI23_13780, A0A3D8H0U8)
  choline + A = betaine aldehyde + AH2 [RHEA:17433]

Not placed at a step:
Other members. Genes: betI (DXI23_13770, A0A3D8H0M8)
